# Cyanoamino acid metabolism - Candidatus Nanosynbacter featherlites
KEGG pathway nft00460
Organism: Candidatus Nanosynbacter featherlites (Prokaryotes > Bacteria > Bacteria incertae sedis > Nanosynbacter)
Genes are placed on KEGG's reference pathway by orthology. The organism may not use every step.
Only part of this genome's gene assignments is listed here.
Class: Metabolism > Metabolism of other amino acids

## Reactions
- Dhurrin => (S)-4-Hydroxymandelonitrile. Dhurrin + H2O <=> (S)-4-Hydroxymandelonitrile + beta-D-Glucose (R10035, EC 3.2.1.21). Catalysed by beta-glucosidase: FBF37_01180.
- Prunasin => Mandelonitrile. Prunasin + H2O <=> Mandelonitrile + D-Glucose (R02558, EC 3.2.1.21). Catalysed by beta-glucosidase: FBF37_01180.
- Amygdalin => Prunasin. Prunasin + D-Glucose <=> Amygdalin + H2O (R02985, EC 3.2.1.21). Catalysed by beta-glucosidase: FBF37_01180.
- Lotaustralin => (2R)-2-Hydroxy-2-methylbutanenitrile. Lotaustralin + H2O <=> (2R)-2-Hydroxy-2-methylbutanenitrile + beta-D-Glucose (R10039, EC 3.2.1.21). Catalysed by beta-glucosidase: FBF37_01180.
- Linamarin => Acetone cyanohydrin. Linamarin + H2O <=> Acetone cyanohydrin + beta-D-Glucose (R10040, EC 3.2.1.21). Catalysed by beta-glucosidase: FBF37_01180.
